Fatty acid degradation - Sulfitobacter pontiacus
KEGG pathway spot00071
Organism: Sulfitobacter pontiacus (Prokaryotes > Bacteria > Alphaproteobacteria > Sulfitobacter)
Projected from a reference pathway through KEGG orthologs, so not all of it need apply to this organism.
Only part of this genome's gene assignments is listed here.
Class: Metabolism > Lipid metabolism

## beta-Oxidation (module M00087, complete in this genome)
Step 1: Palmitoyl-CoA => trans-Hexadec-2-enoyl-CoA. Palmitoyl-CoA + FAD <=> trans-Hexadec-2-enoyl-CoA + FADH2 (R01279, EC 1.3.8.7, 1.3.8.8). Catalysed by acyl-CoA dehydrogenase: G6548_15165, G6548_16100; long-chain-acyl-CoA dehydrogenase: G6548_16200.
Step 2: trans-Hexadec-2-enoyl-CoA <=> (S)-3-Hydroxyhexadecanoyl-CoA. (S)-3-Hydroxyhexadecanoyl-CoA <=> trans-Hexadec-2-enoyl-CoA + H2O (R04738, EC 4.2.1.17). Catalysed by 3-hydroxyacyl-CoA dehydrogenase / enoyl-CoA hydratase / 3-hydroxybutyryl-CoA epimerase: G6548_12965.
Step 3: (S)-3-Hydroxyhexadecanoyl-CoA <=> 3-Oxopalmitoyl-CoA. (S)-3-Hydroxyhexadecanoyl-CoA + NAD+ <=> 3-Oxopalmitoyl-CoA + NADH + H+ (R04737, EC 1.1.1.35). Catalysed by 3-hydroxyacyl-CoA dehydrogenase / enoyl-CoA hydratase / 3-hydroxybutyryl-CoA epimerase: G6548_12965; 3-hydroxyacyl-CoA dehydrogenase: G6548_05435, G6548_15175.
Step 4: 3-Oxopalmitoyl-CoA <=> Tetradecanoyl-CoA + Acetyl-CoA. Reaction R03991.
Step 5: Tetradecanoyl-CoA => trans-Tetradec-2-enoyl-CoA. Tetradecanoyl-CoA + FAD <=> trans-Tetradec-2-enoyl-CoA + FADH2 (R03990, EC 1.3.8.7, 1.3.8.8). Catalysed by acyl-CoA dehydrogenase: G6548_15165, G6548_16100; long-chain-acyl-CoA dehydrogenase: G6548_16200.
Step 6: trans-Tetradec-2-enoyl-CoA <=> (S)-3-Hydroxytetradecanoyl-CoA. (S)-3-Hydroxytetradecanoyl-CoA <=> trans-Tetradec-2-enoyl-CoA + H2O (R04740, EC 4.2.1.17). Catalysed by 3-hydroxyacyl-CoA dehydrogenase / enoyl-CoA hydratase / 3-hydroxybutyryl-CoA epimerase: G6548_12965.
Step 7: (S)-3-Hydroxytetradecanoyl-CoA <=> 3-Oxotetradecanoyl-CoA. (S)-3-Hydroxytetradecanoyl-CoA + NAD+ <=> 3-Oxotetradecanoyl-CoA + NADH (R04739, EC 1.1.1.35). Catalysed by 3-hydroxyacyl-CoA dehydrogenase / enoyl-CoA hydratase / 3-hydroxybutyryl-CoA epimerase: G6548_12965; 3-hydroxyacyl-CoA dehydrogenase: G6548_05435, G6548_15175.
Step 8: 3-Oxotetradecanoyl-CoA <=> Lauroyl-CoA + Acetyl-CoA. Reaction R03858.
Step 9: Lauroyl-CoA => 2-trans-Dodecenoyl-CoA. Lauroyl-CoA + FAD <=> 2-trans-Dodecenoyl-CoA + FADH2 (R03857, EC 1.3.8.7, 1.3.8.8). Catalysed by acyl-CoA dehydrogenase: G6548_15165, G6548_16100; long-chain-acyl-CoA dehydrogenase: G6548_16200.
Step 10: 2-trans-Dodecenoyl-CoA <=> (S)-3-Hydroxydodecanoyl-CoA. (S)-3-Hydroxydodecanoyl-CoA <=> 2-trans-Dodecenoyl-CoA + H2O (R04170, EC 4.2.1.17). Catalysed by 3-hydroxyacyl-CoA dehydrogenase / enoyl-CoA hydratase / 3-hydroxybutyryl-CoA epimerase: G6548_12965.
Step 11: (S)-3-Hydroxydodecanoyl-CoA <=> 3-Oxododecanoyl-CoA. (S)-3-Hydroxydodecanoyl-CoA + NAD+ <=> 3-Oxododecanoyl-CoA + NADH + H+ (R04741, EC 1.1.1.35). Catalysed by 3-hydroxyacyl-CoA dehydrogenase / enoyl-CoA hydratase / 3-hydroxybutyryl-CoA epimerase: G6548_12965; 3-hydroxyacyl-CoA dehydrogenase: G6548_05435, G6548_15175.
Step 12: 3-Oxododecanoyl-CoA <=> Decanoyl-CoA + Acetyl-CoA. Reaction R04742.
Step 13: Decanoyl-CoA => trans-Dec-2-enoyl-CoA. Decanoyl-CoA + FAD <=> trans-Dec-2-enoyl-CoA + FADH2 (R04754, EC 1.3.8.7, 1.3.8.8). Catalysed by acyl-CoA dehydrogenase: G6548_15165, G6548_16100; long-chain-acyl-CoA dehydrogenase: G6548_16200.
Step 14: trans-Dec-2-enoyl-CoA <=> (S)-Hydroxydecanoyl-CoA. (S)-Hydroxydecanoyl-CoA <=> trans-Dec-2-enoyl-CoA + H2O (R04744, EC 4.2.1.17). Catalysed by 3-hydroxyacyl-CoA dehydrogenase / enoyl-CoA hydratase / 3-hydroxybutyryl-CoA epimerase: G6548_12965.
Step 15: (S)-Hydroxydecanoyl-CoA <=> 3-Oxodecanoyl-CoA. (S)-Hydroxydecanoyl-CoA + NAD+ <=> 3-Oxodecanoyl-CoA + NADH + H+ (R04743, EC 1.1.1.35). Catalysed by 3-hydroxyacyl-CoA dehydrogenase: G6548_05435, G6548_15175.
Step 16: 3-Oxodecanoyl-CoA <=> Octanoyl-CoA + Acetyl-CoA. Reaction R03778.
Step 17: Octanoyl-CoA => trans-Oct-2-enoyl-CoA. Octanoyl-CoA + FAD <=> trans-Oct-2-enoyl-CoA + FADH2 (R03777, EC 1.3.8.7, 1.3.8.8). Catalysed by acyl-CoA dehydrogenase: G6548_15165, G6548_16100; long-chain-acyl-CoA dehydrogenase: G6548_16200.
Step 18: trans-Oct-2-enoyl-CoA <=> (S)-3-Hydroxyoctanoyl-CoA. (S)-3-Hydroxyoctanoyl-CoA <=> trans-Oct-2-enoyl-CoA + H2O (R04746, EC 4.2.1.17). Catalysed by 3-hydroxyacyl-CoA dehydrogenase / enoyl-CoA hydratase / 3-hydroxybutyryl-CoA epimerase: G6548_12965.
Step 19: (S)-3-Hydroxyoctanoyl-CoA <=> 3-Oxooctanoyl-CoA. (S)-3-Hydroxyoctanoyl-CoA + NAD+ <=> 3-Oxooctanoyl-CoA + NADH + H+ (R04745, EC 1.1.1.35). Catalysed by 3-hydroxyacyl-CoA dehydrogenase / enoyl-CoA hydratase / 3-hydroxybutyryl-CoA epimerase: G6548_12965; 3-hydroxyacyl-CoA dehydrogenase: G6548_05435, G6548_15175.
Step 20: 3-Oxooctanoyl-CoA <=> Hexanoyl-CoA + Acetyl-CoA. Reaction R04747.
Step 21: Hexanoyl-CoA => trans-Hex-2-enoyl-CoA. Hexanoyl-CoA + FAD <=> trans-Hex-2-enoyl-CoA + FADH2 (R04751, EC 1.3.8.7, 1.3.8.8). Catalysed by acyl-CoA dehydrogenase: G6548_15165, G6548_16100; long-chain-acyl-CoA dehydrogenase: G6548_16200.
Step 22: trans-Hex-2-enoyl-CoA <=> (S)-Hydroxyhexanoyl-CoA. (S)-Hydroxyhexanoyl-CoA <=> trans-Hex-2-enoyl-CoA + H2O (R04749, EC 4.2.1.17). Catalysed by 3-hydroxyacyl-CoA dehydrogenase / enoyl-CoA hydratase / 3-hydroxybutyryl-CoA epimerase: G6548_12965.
Step 23: (S)-Hydroxyhexanoyl-CoA <=> 3-Oxohexanoyl-CoA. (S)-Hydroxyhexanoyl-CoA + NAD+ <=> 3-Oxohexanoyl-CoA + NADH + H+ (R04748, EC 1.1.1.35). Catalysed by 3-hydroxyacyl-CoA dehydrogenase / enoyl-CoA hydratase / 3-hydroxybutyryl-CoA epimerase: G6548_12965; 3-hydroxyacyl-CoA dehydrogenase: G6548_05435, G6548_15175.
Step 24: 3-Oxohexanoyl-CoA <=> Butanoyl-CoA + Acetyl-CoA. Acetyl-CoA + Butanoyl-CoA <=> CoA + 3-Oxohexanoyl-CoA (R01177, EC 2.3.1.9). Catalysed by acetyl-CoA C-acetyltransferase: G6548_00795, G6548_12955, G6548_13355, G6548_15085, G6548_15460, G6548_16160, G6548_16180, G6548_17290.
Step 25: Butanoyl-CoA => Crotonoyl-CoA. Butanoyl-CoA + FAD <=> FADH2 + Crotonoyl-CoA (R01175, EC 1.3.8.7). Catalysed by acyl-CoA dehydrogenase: G6548_15165, G6548_16100.
Step 26: Crotonoyl-CoA <=> (S)-3-Hydroxybutanoyl-CoA. (S)-3-Hydroxybutanoyl-CoA <=> Crotonoyl-CoA + H2O (R03026, EC 4.2.1.17). Catalysed by 3-hydroxyacyl-CoA dehydrogenase / enoyl-CoA hydratase / 3-hydroxybutyryl-CoA epimerase: G6548_12965.
Step 27: (S)-3-Hydroxybutanoyl-CoA <=> Acetoacetyl-CoA. (S)-3-Hydroxybutanoyl-CoA + NAD+ <=> Acetoacetyl-CoA + NADH + H+ (R01975, EC 1.1.1.35). Catalysed by 3-hydroxyacyl-CoA dehydrogenase / enoyl-CoA hydratase / 3-hydroxybutyryl-CoA epimerase: G6548_12965; 3-hydroxyacyl-CoA dehydrogenase: G6548_05435, G6548_15175.
Step 28: Acetoacetyl-CoA <=> Acetyl-CoA. 2 Acetyl-CoA <=> CoA + Acetoacetyl-CoA (R00238, EC 2.3.1.9). Catalysed by acetyl-CoA C-acetyltransferase: G6548_00795, G6548_12955, G6548_13355, G6548_15085, G6548_15460, G6548_16160, G6548_16180, G6548_17290.

## Further reactions
* Hexadecanoic acid <=> Palmitoyl-CoA. ATP + Hexadecanoic acid + CoA <=> AMP + Palmitoyl-CoA + Diphosphate (R01280, EC 6.2.1.3). Catalysed by long-chain-fatty-acid---CoA ligase: G6548_00450, G6548_05460, G6548_05565, G6548_15705.
* (S)-3-Hydroxybutanoyl-CoA <=> (R)-3-Hydroxybutanoyl-CoA (R03276, EC 5.1.2.3). Catalysed by 3-hydroxyacyl-CoA dehydrogenase / enoyl-CoA hydratase / 3-hydroxybutyryl-CoA epimerase: G6548_12965.
* Glutaryl-CoA => Crotonoyl-CoA. Glutaryl-CoA + FAD <=> FADH2 + Crotonoyl-CoA + CO2 (R02487, EC 1.3.8.6). Catalysed by glutaryl-CoA dehydrogenase: G6548_12870.
* Primary alcohol <=> Aldehyde. Primary alcohol + NAD+ <=> Aldehyde + NADH + H+ (R00623, EC 1.1.1.1). Catalysed by S-(hydroxymethyl)glutathione dehydrogenase / alcohol dehydrogenase: G6548_05025, G6548_06290, G6548_12860.
* Aldehyde <=> Fatty acid. Aldehyde + NAD+ + H2O <=> Fatty acid + NADH + H+ (R00631, EC 1.2.1.3). Catalysed by aldehyde dehydrogenase (NAD+): G6548_00570, G6548_00765, G6548_15530.
* Fatty acid => omega-Hydroxy fatty acid. Fatty acid + Oxygen + 2 Reduced rubredoxin + 2 H+ <=> omega-Hydroxy fatty acid + 2 Oxidized rubredoxin + H2O (R01347, EC 1.14.15.3). Catalysed by alkane 1-monooxygenase: G6548_00990, G6548_11830.
* Oxidized rubredoxin => Reduced rubredoxin. 2 Reduced rubredoxin + NAD+ + H+ <=> 2 Oxidized rubredoxin + NADH (R02000, EC 1.18.1.3). Catalysed by 3-phenylpropionate/trans-cinnamate dioxygenase ferredoxin reductase component: G6548_03085.
* Reduced rubredoxin + Alkane => Primary alcohol + Oxidized rubredoxin. Alkane + 2 Reduced rubredoxin + Oxygen + 2 H+ <=> 2 Oxidized rubredoxin + Primary alcohol + H2O (R02281, EC 1.14.15.3). Catalysed by alkane 1-monooxygenase: G6548_00990, G6548_11830.

## Modules complete in this genome
* beta-Oxidation, acyl-CoA synthesis (M00086)
* beta-Oxidation (M00087)
